# OB04G18670 targets

Organism: Oryza brachyantha
Source: PlantRegMap
Method: promoter motif matches that lie in conserved elements or pass the FunTFBS conservation filter

Targets with a functional binding site (FunTFBS) (9):
EPlOBRG00000000546, OB01G15810, OB01G33810, OB01G47050, OB01G47240, OB03G18570, OB04G18290, OB06G10830, OB08G19330

Targets with a motif in a conserved element (25):
OB03G21810, OB05G27080, OB01G25620, EPlOBRG00000001775, OB12G23410, OB01G30010, OB06G24060, OB11G24910, OB01G34980, OB05G10680, OB02G10840, OB09G18980, OB10G24990, EPlOBRG00000001987, OB05G31100, OB08G17760, OB10G12860, OB02G15540, OB02G29270, OB01G29590, OB06G16630, OB05G31110, OB01G29600, OB0123G10030, OB03G23170
